Organism: Marchantia polymorpha
Source: MapMan bin assignment (MapMan store resource 538)

Genes assigned to this bin (1):
- mapoly0040s0081

MapMan bin: Lipid metabolism > fatty acid metabolism > plastidial fatty acid synthase (ptFAS) system > ketoacyl-ACP synthase (ptKAS) activities > ketoacyl-ACP synthase III
Identifier: 5.1.4.2.3
Parent bin: Lipid metabolism > fatty acid metabolism > plastidial fatty acid synthase (ptFAS) system > ketoacyl-ACP synthase (ptKAS) activities
